Organism: Ceuthmochares aereus. Proteins placed by automatic annotation (unreviewed entries).

Sub-pathway: isocitrate from oxaloacetate
Step 2 of 2: aconitate hydratase (EC 4.2.1.3). Genes: Aco2 (CEUAER_R05907, A0A7L4K6H2)
  citrate = D-threo-isocitrate [RHEA:10336]

Sub-pathway: succinate from succinyl-CoA (ligase route)
Step 1 of 1: succinate--CoA ligase (ADP-forming) (EC 6.2.1.5). Genes: Sucla2 (CEUAER_R02425, A0A7L4JWB4)
  succinate + ATP + CoA = succinyl-CoA + ADP + phosphate [RHEA:17661]
Step 1 of 1: succinate--CoA ligase (GDP-forming) (EC 6.2.1.4). Genes: Suclg2 (CEUAER_R07254, A0A7L4JPT7)
  GTP + succinate + CoA = succinyl-CoA + GDP + phosphate [RHEA:22120]

Sub-pathway: fumarate from succinate (eukaryal route)
Step 1 of 1: succinate dehydrogenase (EC 1.3.5.1). Genes: Sdhb (CEUAER_R05463, A0A7L4KCW8)
  a quinone + succinate = fumarate + a quinol [RHEA:40523]

Sub-pathway: (S)-malate from fumarate
Step 1 of 1: fumarate hydratase (EC 4.2.1.2). Genes: Fh (CEUAER_R00928, A0A7L4K9M4)
  (S)-malate = fumarate + H2O [RHEA:12460]

Pathway: tricarboxylic acid cycle (carbohydrate metabolism) in Ceuthmochares aereus.
